# RNA processing > pre-mRNA splicing > U6-associated LSm accessory ribonucleoprotein complex > component LSm7

Organism: Populus trichocarpa
Source: MapMan bin assignment (PLAZA 5.0)

Genes assigned to this bin (2):
- LOC7480092 (sm-like protein LSM7)
- LOC7481998 (sm-like protein LSM7)

Identifier: 16.2.3.7
Parent bin: RNA processing > pre-mRNA splicing > U6-associated LSm accessory ribonucleoprotein complex
